Sulfur metabolism in unclassified Muribaculaceae (metagenomic species pangenome msp_0836)
Subsystem of Gut microbiome atlas model msp_0836, a genome-scale metabolic model of unclassified Muribaculaceae (metagenomic species pangenome msp_0836). It holds 3 reactions.
The model file names no subsystems; reactions are grouped by the subsystem or pathway that their identifiers have in BiGG, VMH, KEGG or MetaCyc, so a group may be only a fragment of its pathway.

1. 3'-Phospho-5'-adenylyl sulfate 3'(2')-phosphohydrolase (rxn00360), EC 3.1.3.7
   H2O + 3-phosphoadenylylsulfate -> Phosphate + H+ + APS  (cytosol)

2. Sulfur:oxygen oxidoreductase (rxn00565), EC 1.13.11.18
   H2O + O2 + S -> H+ + Sulfite  (cytosol)

3. Sulfite:oxygen oxidoreductase (rxn00383), EC 1.8.3.1
   H2O + O2 + Sulfite -> H2O2 + Sulfate + H+  (cytosol)